KBase model GCF_001314225.1: Histidine metabolism
Organism: Microbacterium sp. No. 7
11 reactions and 32 genes.
The model file names no subsystems; reactions are grouped by the subsystem or pathway that their identifiers have in BiGG, VMH, KEGG or MetaCyc, so a group may be only a fragment of its pathway.

1. 5-Amino-2-oxopentanoate:2-oxoglutarate aminotransferase, EC 2.6.1.9
   2-Oxoglutarate + L-histidinol-phosphate <-> L-Glutamate + imidazole acetol-phosphate  (cytosol)
   Genes: AOA12_RS01820 and AOA12_RS14155

2. 1-(5-phospho-D-ribosyl)-ATP:diphosphate phospho-alpha-D-ribosyl-transferase, EC 2.4.2.17
   ATP + PRPP -> PPi + H+ + Phosphoribosyl-ATP  (cytosol)
   Genes: AOA12_RS09685

3. Phosphoribosyl-ATP pyrophosphohydrolase, EC 3.6.1.31
   H2O + Phosphoribosyl-ATP -> PPi + 2 H+ + Phosphoribosyl-AMP  (cytosol)
   Genes: AOA12_RS09695 and AOA12_RS09680

4. 1-(5-phospho-D-ribosyl)-AMP 1,6-hydrolase, EC 3.5.4.19
   H2O + Phosphoribosyl-AMP <-> phosphoribosylformiminoaicar-phosphate  (cytosol)
   Genes: AOA12_RS09695 and AOA12_RS09680

5. N-(5'-Phospho-D-ribosylformimino)-5-amino-1- (5''-phospho-D-ribosyl)-4-imidazolecarboxamide ketol-isomerase, EC 5.3.1.16
   H+ + phosphoribosylformiminoaicar-phosphate <-> phosphoribulosylformimino-AICAR-phosphate  (cytosol)
   Genes: AOA12_RS14140

6. Imidazole-glycerol-3-phosphate synthase, EC 2.4.2.-, 4.1.3.-, 4.3.2.10
   L-Glutamine + phosphoribulosylformimino-AICAR-phosphate -> L-Glutamate + 2 H+ + D-erythro-imidazol-glycerol-phosphate + AICAR  (cytosol)
   Genes: AOA12_RS14145 and AOA12_RS09690

7. D-erythro-1-(Imidazol-4-yl)glycerol 3-phosphate hydro-lyase, EC 4.2.1.19
   D-erythro-imidazol-glycerol-phosphate -> H2O + imidazole acetol-phosphate  (cytosol)
   Genes: AOA12_RS14150

8. L-Histidinol-phosphate phosphohydrolase, EC 3.1.3.15
   H2O + L-histidinol-phosphate -> Phosphate + L-Histidinol  (cytosol)
   Genes: AOA12_RS08820

9. L-Histidinol:NAD+ oxidoreductase, EC 1.1.1.23
   NAD + L-Histidinol <-> NADH + H+ + L-Histidinal  (cytosol)
   Genes: AOA12_RS12930

10. L-Histidinal:NAD+ oxidoreductase, EC 1.1.1.23
   H2O + NAD + L-Histidinal -> NADH + 2 H+ + L-Histidine  (cytosol)
   Genes: AOA12_RS12930

11. Imidazole acetaldehyde:NAD+ oxidoreductase, EC 1.2.1.3
   H2O + NAD + Imidazole acetaldehyde -> NADH + 2 H+ + 4-Imidazoleacetate  (cytosol)
   Genes: AOA12_RS02825 and AOA12_RS02720 and AOA12_RS04550 and AOA12_RS20975 and AOA12_RS19180 and AOA12_RS17885 and AOA12_RS02315 and AOA12_RS06445 and AOA12_RS04645 and AOA12_RS21030 and AOA12_RS04865 and AOA12_RS17450 and AOA12_RS14685 and AOA12_RS04975 and AOA12_RS20360 and AOA12_RS04785 and AOA12_RS02605 and AOA12_RS04855 and AOA12_RS18990 and AOA12_RS04965 and AOA12_RS00075

Genes: AOA12_RS01820, AOA12_RS14155, AOA12_RS09685, AOA12_RS08820, AOA12_RS12930, AOA12_RS09695, AOA12_RS09680, AOA12_RS14140, AOA12_RS14145, AOA12_RS09690, AOA12_RS02825, AOA12_RS02720, AOA12_RS04550, AOA12_RS20975, AOA12_RS19180, AOA12_RS17885, AOA12_RS02315, AOA12_RS06445, AOA12_RS04645, AOA12_RS21030, AOA12_RS04865, AOA12_RS17450, AOA12_RS14685, AOA12_RS04975, AOA12_RS20360, AOA12_RS04785, AOA12_RS02605, AOA12_RS04855, AOA12_RS18990, AOA12_RS04965, AOA12_RS00075, AOA12_RS14150